EMBL GEMs Lentibacillus amyloliquefaciens LAM0015: Methionine Metabolism
Organism: Lentibacillus amyloliquefaciens LAM0015
17 reactions and 11 genes.
The model file names no subsystems; reactions are grouped by the subsystem or pathway that their identifiers have in BiGG, VMH, KEGG or MetaCyc, so a group may be only a fragment of its pathway.

1. Homoserine O trans acetylase, EC 2.3.1.31
   Acetyl-CoA + L-Homoserine ⇌ CoA + O Acetyl L homoserine  (cytosol)
   Genes: WP_068444439.1 or WP_068446750.1

2. O acetylhomoserine  thiol  lyase, EC 2.5.1.49
   Hydrogen sulfide + O Acetyl L homoserine → Acetate + H+ + L-Homocysteine  (cytosol)
   Genes: WP_068446750.1

3. Homocysteine S-methyltransferase, EC 2.1.1.10
   S-Adenosyl-L-methionine + L-Homocysteine → S-Adenosyl-L-homocysteine + H+ + L-Methionine  (cytosol)
   Genes: WP_068447290.1

4. S-adenosylhomocysteine nucleosidase, EC 3.2.2.9
   S-Adenosyl-L-homocysteine + H2O → Adenine + S-Ribosyl-L-homocysteine  (cytosol)
   Genes: WP_068443116.1

5. S-ribosylhomocysteine cleavage enzyme, EC 4.4.1.21
   S-Ribosyl-L-homocysteine → 4,5-dihydroxy-2,3-pentanedione + L-Homocysteine  (cytosol)
   Genes: WP_068444852.1

6. 4,5-dihydroxy-2,3-pentanedione cyclization (spontaneous)
   4,5-dihydroxy-2,3-pentanedione → (2R,4S)-2-methyl-2,4-dihydroxydihydrofuran-3-one  (cytosol)
   Genes: none (spontaneous)

7. (2R,4S)-2-methyl-2,3,3,4-tetrahydroxytetrahydrofuran synthesis (spontaneous)
   H2O + (2R,4S)-2-methyl-2,4-dihydroxydihydrofuran-3-one → (2R,4S)-2-methyl-2,3,3,4-tetrahydroxytetrahydrofuran  (cytosol)
   Genes: none (spontaneous)

8. Methionine synthase, EC 2.1.1.13
   5-Methyltetrahydrofolate + L-Homocysteine → H+ + L-Methionine + 5,6,7,8-Tetrahydrofolate  (cytosol)
   Genes: WP_068445107.1 or WP_068447290.1 or WP_082684151.1

9. Methionine adenosyltransferase, EC 2.5.1.6
   ATP + H2O + L-Methionine → S-Adenosyl-L-methionine + Phosphate + Diphosphate  (cytosol)
   Genes: WP_068443948.1

10. Cytosine 5 methyltransferase, EC 2.1.1.37
   S-Adenosyl-L-methionine + Cytosine ⇌ S-Adenosyl-L-homocysteine + H+ + 5-Methylcytosine  (cytosol)

11. Methionine g lyase, EC 4.4.1.11
   H2O + L-Methionine → 2-Oxobutanoate + Ammonium + Methanethiol  (cytosol)
   Genes: WP_068446751.1

12. Homoserine O-succinyltransferase, EC 2.3.1.46
   L-Homoserine + Succinyl-CoA → CoA + O-Succinyl-L-homoserine  (cytosol)
   Genes: WP_068444439.1

13. O-succinylhomoserine lyase (L-cysteine), EC 2.5.1.48
   L-Cysteine + O-Succinyl-L-homoserine → L-Cystathionine + H+ + Succinate  (cytosol)
   Genes: WP_068446750.1

14. Cystathionine b-lyase, EC 4.4.1.8
   L-Cystathionine + H2O → L-Homocysteine + Ammonium + Pyruvate  (cytosol)
   Genes: WP_068440337.1

15. O succinylhomoserine lyase  H2S, EC 2.5.1.-, 2.5.1.48
   Hydrogen sulfide + O-Succinyl-L-homoserine → L-Homocysteine + Succinate  (cytosol)
   Genes: WP_068447507.1

16. O-succinylhomoserine lyase (H2S), EC 2.5.1.48
   Hydrogen sulfide + O-Succinyl-L-homoserine → H+ + L-Homocysteine + Succinate  (cytosol)
   Genes: WP_068446750.1

17. O succinylhomoserine lyase  elimination   reversible, EC 4.2.99.9
   H2O + O-Succinyl-L-homoserine → 2-Oxobutanoate + H+ + Ammonium + Succinate  (cytosol)
   Genes: WP_068447507.1